Organism: Actinidia chinensis
Source: MapMan bin assignment (PLAZA 5.0)

Class-C-I (4):
Actinidia23908, Actinidia23949, Actinidia08551, Actinidia08366

Class-PX (1):
Actinidia28802

Class-P (2):
Actinidia28278, Actinidia34260

Class-ER (1):
Actinidia23387

Class-C-II (4):
Actinidia15015, Actinidia21978, Actinidia29317, Actinidia29318

Class-C-III (1):
Actinidia21818

Class-C-V (1):
Actinidia26924

Class-C-VI (1):
Actinidia09955

Class-C-VII (2):
Actinidia02125, Actinidia02127

Class-M-I (1):
Actinidia14437

Class-M-II (1):
Actinidia01751

MapMan bin: Protein homeostasis > protein quality control > smallHsp holdase chaperone activities
Identifier: 19.1.8
Parent bin: Protein homeostasis > protein quality control
Child terms with annotated genes: Protein homeostasis > protein quality control > smallHsp holdase chaperone activities > class-C-I protein (4); Protein homeostasis > protein quality control > smallHsp holdase chaperone activities > class-PX protein (1); Protein homeostasis > protein quality control > smallHsp holdase chaperone activities > class-P protein (2); Protein homeostasis > protein quality control > smallHsp holdase chaperone activities > class-ER protein (1); Protein homeostasis > protein quality control > smallHsp holdase chaperone activities > class-C-II protein (4); Protein homeostasis > protein quality control > smallHsp holdase chaperone activities > class-C-III protein (1); Protein homeostasis > protein quality control > smallHsp holdase chaperone activities > class-C-V protein (1); Protein homeostasis > protein quality control > smallHsp holdase chaperone activities > class-C-VI protein (1); Protein homeostasis > protein quality control > smallHsp holdase chaperone activities > class-C-VII protein (2); Protein homeostasis > protein quality control > smallHsp holdase chaperone activities > class-M-I protein (1); Protein homeostasis > protein quality control > smallHsp holdase chaperone activities > class-M-II protein (1)
